Methionine Metabolism in Streptococcus phocae subsp salmonis C 4
Subsystem of EMBL GEMs Streptococcus phocae subsp salmonis C 4, a genome-scale metabolic model of Streptococcus phocae subsp salmonis C 4. It holds 14 reactions and 5 genes.
The model file names no subsystems; reactions are grouped by the subsystem or pathway that their identifiers have in BiGG, VMH, KEGG or MetaCyc, so a group may be only a fragment of its pathway.

1. Adenosylhomocysteinase (AHCi), EC 3.3.1.1
   S-Adenosyl-L-homocysteine + H2O <-> Adenosine + L-Homocysteine  (cytosol)

2. Cystathionine beta synthase (CYSTS), EC 4.2.1.22
   L-Homocysteine + L-Serine -> L-Cystathionine + H2O  (cytosol)

3. Cystathionine b-lyase (CYSTL), EC 4.4.1.8
   L-Cystathionine + H2O -> L-Homocysteine + Ammonium + Pyruvate  (cytosol)
   Genes: WP_037596098.1

4. METS (METS_1), EC 2.1.1.13
   5-Methyltetrahydrofolate + L-Homocysteine -> L-Methionine + 5,6,7,8-Tetrahydrofolate  (cytosol)

5. Methionine adenosyltransferase (METAT), EC 2.5.1.6
   ATP + H2O + L-Methionine -> S-Adenosyl-L-methionine + Phosphate + Diphosphate  (cytosol)
   Genes: WP_037595053.1

6. Cytosine 5 methyltransferase (CYTOM), EC 2.1.1.37
   S-Adenosyl-L-methionine + Cytosine <-> S-Adenosyl-L-homocysteine + H+ + 5-Methylcytosine  (cytosol)

7. S-adenosylhomocysteine nucleosidase (AHCYSNS), EC 3.2.2.9
   S-Adenosyl-L-homocysteine + H2O -> Adenine + S-Ribosyl-L-homocysteine  (cytosol)
   Genes: WP_052123870.1

8. S-ribosylhomocysteine cleavage enzyme (RHCCE), EC 4.4.1.21
   S-Ribosyl-L-homocysteine -> 4,5-dihydroxy-2,3-pentanedione + L-Homocysteine  (cytosol)
   Genes: WP_037596390.1

9. 4,5-dihydroxy-2,3-pentanedione cyclization (spontaneous) (DHPTDCs2)
   4,5-dihydroxy-2,3-pentanedione -> (2R,4S)-2-methyl-2,4-dihydroxydihydrofuran-3-one  (cytosol)
   Genes: none (spontaneous)

10. (2R,4S)-2-methyl-2,3,3,4-tetrahydroxytetrahydrofuran synthesis (spontaneous) (MTHTHFSs)
   H2O + (2R,4S)-2-methyl-2,4-dihydroxydihydrofuran-3-one -> (2R,4S)-2-methyl-2,3,3,4-tetrahydroxytetrahydrofuran  (cytosol)
   Genes: none (spontaneous)

11. Methionine oxidation (spontaneous) (METOX1s)
   Hydrogen peroxide + L-Methionine -> H2O + L-Methionine Sulfoxide  (cytosol)
   Genes: none (spontaneous)

12. L-methionine-S-oxide reductase (METSOXR1), EC 1.8.4.14
   L-Methionine Sulfoxide + Reduced thioredoxin -> H2O + L-Methionine + Oxidized thioredoxin  (cytosol)
   Genes: WP_037596252.1

13. Methionine oxidation 2 (spontaneous) (METOX2s)
   Hydrogen peroxide + L-Methionine -> H2O + L-methionine-R-sulfoxide  (cytosol)
   Genes: none (spontaneous)

14. L-methionine-R-sulfoxide reductase (METSOXR2), EC 1.8.4.14
   L-methionine-R-sulfoxide + Reduced thioredoxin -> H2O + L-Methionine + Oxidized thioredoxin  (cytosol)
   Genes: WP_037596252.1